# F511_07314 targets

Organism: Dorcoceras hygrometricum
Source: PlantRegMap
Method: promoter scan with the factor's binding motif, no further support

Genes with the motif in their promoter (687):
F511_07013, F511_42578, F511_25161, F511_20989, F511_14008, F511_15133, F511_22259, F511_07763, F511_39265, F511_11048, F511_31854, F511_44117, F511_06478, F511_30374, F511_28364, F511_08772, F511_06065, F511_15534, F511_18807, F511_14228, F511_26482, F511_06700, F511_07314, F511_07550, F511_11850,
F511_35808, F511_10296, F511_40953, F511_22251, F511_39645, F511_35731, F511_02612, F511_25945, F511_39798, F511_32098, F511_25224, F511_20428, F511_35724, F511_16518, F511_20966, F511_13066, F511_28951, F511_06936, F511_06924, F511_40660, F511_02738, F511_26115, F511_40435, F511_10281, F511_05608,
F511_41070, F511_17881, F511_33679, F511_16691, F511_19799, F511_42239, F511_14675, F511_11577, F511_39902, F511_45121, F511_34868, F511_41996, F511_35507, F511_18121, F511_41012, F511_17223, F511_41484, F511_41197, F511_18018, F511_26770, F511_22396, F511_12623, F511_30984, F511_23278, F511_38733,
F511_04646, F511_45635, F511_17549, F511_09445, F511_05283, F511_38709, F511_19977, F511_12403, F511_26653, F511_35184, F511_25668, F511_15051, F511_07041, F511_15484, F511_11146, F511_28324, F511_34601, F511_35550, F511_02995, F511_34625, F511_20296, F511_34615, F511_16396, F511_43731, F511_42179,
F511_05825, F511_04848, F511_05236, F511_26106, F511_38137, F511_05855, F511_18961, F511_01974, F511_03157, F511_41728, F511_18127, F511_02834, F511_38073, F511_05897, F511_19395, F511_14017, F511_14658, F511_18434, F511_23369, F511_16387, F511_41964, F511_04098, F511_25498, F511_00422, F511_40340,
F511_44758, F511_05890, F511_38438, F511_30541, F511_14807, F511_09041, F511_26135, F511_13433, F511_07976, F511_18306, F511_13148, F511_39763, F511_09985, F511_02853, F511_23459, F511_09984, F511_03645, F511_04201, F511_10852, F511_06573, F511_03249, F511_13817, F511_43923, F511_26445, F511_20865,
F511_33664, F511_23282, F511_17788, F511_06576, F511_02271, F511_03972, F511_27802, F511_20500, F511_21661, F511_05067, F511_31351, F511_28895, F511_05983, F511_01698, F511_02855, F511_18783, F511_42998, F511_11257, F511_05310, F511_26634, F511_06073, F511_45659, F511_09953, F511_21643, F511_36573,
F511_44050, F511_22969, F511_23769, F511_07334, F511_09744, F511_11184, F511_33300, F511_36508, F511_03788, F511_30531, F511_08991, F511_07179, F511_01397, F511_42990, F511_05852, F511_41827, F511_21150, F511_21731, F511_10274, F511_39974, F511_05916, F511_00778, F511_06380, F511_06361, F511_20660,
F511_34278, F511_21846, F511_21153, F511_42895, F511_09936, F511_21723, F511_00117, F511_03133, F511_26619, F511_16852, F511_39989, F511_37754, F511_31707, F511_34464, F511_18193, F511_19149, F511_36714, F511_00743, F511_09300, F511_41573, F511_07418, F511_02602, F511_25729, F511_02245, F511_03331,
F511_22520, F511_01137, F511_04810, F511_22079, F511_13686, F511_02543, F511_06685, F511_08194, F511_21974, F511_21518, F511_09160, F511_16877, F511_23513, F511_14688, F511_27400, F511_16371, F511_01738, F511_43169, F511_35038, F511_44498, F511_18067, F511_12592, F511_34457, F511_07528, F511_12600,
F511_10024, F511_21047, F511_07790, F511_01688, F511_25703, F511_17073, F511_20082, F511_23003, F511_42421, F511_18229, F511_32278, F511_24875, F511_13939, F511_20742, F511_11486, F511_14988, F511_26820, F511_28030, F511_09556, F511_37476, F511_25844, F511_07876, F511_06972, F511_37344, F511_43297,
F511_28633, F511_18485, F511_03076, F511_45009, F511_17233, F511_37451, F511_14626, F511_07821, F511_28598, F511_00499, F511_27837, F511_35355, F511_16375, F511_06147, F511_02817, F511_29583, F511_25562, F511_37770, F511_04788, F511_01498, F511_01955, F511_44373, F511_27845, F511_06068, F511_09908,
F511_11227, F511_29197, F511_15224, F511_04092, F511_22093, F511_01115, F511_26393, F511_05311, F511_27262, F511_37152, F511_19948, F511_43546, F511_03100, F511_40769, F511_27041, F511_32469, F511_05937, F511_41572, F511_03031, F511_10701, F511_06916, F511_00230, F511_00695, F511_27840, F511_03373,
F511_32240, F511_31116, F511_00801, F511_11414, F511_16823, F511_13635, F511_32425, F511_10815, F511_41022, F511_26439, F511_22044, F511_44499, F511_39264, F511_02184, F511_03241, F511_10959, F511_02762, F511_00835, F511_13818, F511_41365, F511_31492, F511_13285, F511_03856, F511_19648, F511_06019,
F511_24678, F511_34810, F511_18746, F511_37849, F511_19177, F511_27999, F511_23118, F511_35400, F511_27100, F511_27384, F511_33940, F511_23778, F511_06506, F511_27727, F511_33759, F511_40434, F511_11320, F511_25525, F511_03904, F511_10893, F511_36173, F511_20890, F511_20424, F511_05563, F511_26194,
F511_26159, F511_16468, F511_27483, F511_10541, F511_40664, F511_34844, F511_06558, F511_07980, F511_13629, F511_18662, F511_02428, F511_41565, F511_26179, F511_31733, F511_02851, F511_23072, F511_38636, F511_24825, F511_05295, F511_30683, F511_23408, F511_22820, F511_15557, F511_24098, F511_15130,
F511_14634, F511_20546, F511_27149, F511_01480, F511_41125, F511_38617, F511_04013, F511_01689, F511_04056, F511_20108, F511_22618, F511_33631, F511_37728, F511_13615, F511_46055, F511_14403, F511_42735, F511_10913, F511_17895, F511_22407, F511_43920, F511_23353, F511_23467, F511_01235, F511_20354,
F511_34304, F511_42221, F511_30165, F511_00760, F511_15972, F511_43080, F511_42446, F511_27715, F511_36959, F511_02537, F511_32424, F511_40525, F511_17107, F511_21596, F511_09237, F511_05426, F511_00729, F511_11872, F511_16255, F511_12090, F511_35450, F511_24755, F511_31110, F511_07972, F511_43279,
F511_30471, F511_41953, F511_30445, F511_01078, F511_33391, F511_44485, F511_41730, F511_43040, F511_08775, F511_03149, F511_32033, F511_08362, F511_40425, F511_20942, F511_41530, F511_08980, F511_30702, F511_01192, F511_07892, F511_14922, F511_19199, F511_45772, F511_10653, F511_13883, F511_20757,
F511_15938, F511_33944, F511_04238, F511_23998, F511_39153, F511_28837, F511_26308, F511_34032, F511_34546, F511_01724, F511_31246, F511_35870, F511_14080, F511_06356, F511_32627, F511_14324, F511_02431, F511_09535, F511_01578, F511_13533, F511_35621, F511_08454, F511_40433, F511_33577, F511_03868,
F511_16509, F511_06238, F511_21997, F511_38877, F511_27700, F511_37438, F511_10395, F511_19876, F511_20347, F511_00388, F511_39209, F511_06115, F511_29315, F511_09712, F511_05482, F511_40459, F511_42954, F511_45261, F511_39513, F511_44227, F511_38155, F511_23759, F511_02736, F511_11997, F511_24553,
F511_30741, F511_03749, F511_14845, F511_35378, F511_40064, F511_05501, F511_37876, F511_06203, F511_00920, F511_42392, F511_00345, F511_29971, F511_41667, F511_04199, F511_05746, F511_02107, F511_13372, F511_01750, F511_38566, F511_11250, F511_22303, F511_41702, F511_31104, F511_31670, F511_30522,
F511_30854, F511_26057, F511_29572, F511_35521, F511_15274, F511_21733, F511_46602, F511_00603, F511_35417, F511_08200, F511_27304, F511_25184, F511_35104, F511_40338, F511_25522, F511_12404, F511_08128, F511_21963, F511_37702, F511_07287, F511_25441, F511_14082, F511_41408, F511_11160, F511_02622,
F511_19946, F511_22925, F511_00808, F511_30021, F511_06064, F511_17317, F511_01770, F511_43689, F511_00774, F511_33165, F511_03110, F511_24320, F511_18171, F511_28605, F511_01794, F511_22834, F511_09518, F511_00935, F511_25283, F511_45621, F511_36545, F511_01733, F511_20854, F511_33415, F511_36958,
F511_27466, F511_43112, F511_17389, F511_30033, F511_25797, F511_21534, F511_22963, F511_40398, F511_13260, F511_01845, F511_15604, F511_13824, F511_31861, F511_31842, F511_38679, F511_22429, F511_44281, F511_33458, F511_22450, F511_25603, F511_41107, F511_00594, F511_05232, F511_38385, F511_35021,
F511_26432, F511_00420, F511_33878, F511_36899, F511_28942, F511_08831, F511_27247, F511_19348, F511_14558, F511_25130, F511_00379, F511_02957, F511_35510, F511_28554, F511_32587, F511_16952, F511_46403, F511_44342, F511_03586, F511_00054, F511_24318, F511_05609, F511_26111, F511_34080, F511_29236,
F511_28786, F511_26717, F511_39753, F511_15259, F511_05964, F511_29385, F511_15460, F511_15226, F511_32972, F511_08957, F511_10355, F511_01408, F511_23078, F511_16643, F511_21550, F511_07504, F511_38492, F511_15335, F511_39295, F511_28429, F511_02889, F511_41982, F511_08398, F511_31121, F511_42393,
F511_38346, F511_28836, F511_06698, F511_12508, F511_40669, F511_47505, F511_32908, F511_05441, F511_37431, F511_43726, F511_28087, F511_08393
